Phospholipid metabolism in Caulifigura coniformis

Class: Lipid metabolism. Proteins placed by automatic annotation (unreviewed entries).

Member: acyl phosphate:glycerol-3-phosphate acyltransferase (EC 2.3.1.275). Genes: plsY (Pan44_52040, A0A517SLX8)
  an acyl phosphate + sn-glycerol 3-phosphate = a 1-acyl-sn-glycero-3-phosphate + phosphate [RHEA:34075]
Member: phosphate acyltransferase (EC 2.3.1.274). Genes: plsX (Pan44_55150, A0A517SMW8)
  a fatty acyl-[ACP] + phosphate = an acyl phosphate + holo-[ACP] [RHEA:42292]
